D-glycero-D-manno-heptose 7-phosphate biosynthesis in Terasakiispira papahanaumokuakeensis

Class: Carbohydrate biosynthesis. Proteins placed by automatic annotation (unreviewed entries).

Sub-pathway: D-glycero-alpha-D-manno-heptose 7-phosphate and D-glycero-beta-D-manno-heptose 7-phosphate from sedoheptulose 7-phosphate
Step 1 of 1: D-sedoheptulose-7-phosphate isomerase (EC 5.3.1.28). Genes: gmhA (BFW38_03150, A0A1E2V6P8)
  2 D-sedoheptulose 7-phosphate = D-glycero-alpha-D-manno-heptose 7-phosphate + D-glycero-beta-D-manno-heptose 7-phosphate [RHEA:27489]
